# Acarbose and validamycin biosynthesis - Corynebacterium fournieri
KEGG pathway cfou00525
Organism: Corynebacterium fournieri (Prokaryotes > Bacteria > Actinomycetota > Corynebacterium)
The steps and any description are KEGG's general ones. This genome's genes are matched to them by orthology.
Class: Metabolism > Biosynthesis of other secondary metabolites

Reactions
D-Glucose 1-phosphate => dTDP-glucose. dTTP + D-Glucose 1-phosphate <=> Diphosphate + dTDP-glucose (R02328, EC 2.7.7.24). Catalysed by glucose-1-phosphate thymidylyltransferase: rmlA (CFOUR_00925).
dTDP-glucose => dTDP-4-oxo-6-deoxy-D-glucose. dTDP-glucose <=> dTDP-4-oxo-6-deoxy-D-glucose + H2O (R06513, EC 4.2.1.46). Catalysed by dTDP-glucose 4,6-dehydratase: rmlB (CFOUR_00935).

Compounds on the reference map, across all species
D-Glucose 1-phosphate; dTDP-glucose; dTDP-4-amino-4,6-dideoxy-D-glucose; Acarbose; dTDP-4-oxo-6-deoxy-D-glucose; Validamycin A; 2-epi-5-epi-Valiolone; 2-epi-5-epi-Valiolone 7-phosphate; 5-epi-Valiolone 7-phosphate; 5-epi-Valiolone; 2-Keto-5-epi-valiolone; Valienone; Valienone 7-phosphate; Salbostatin; Cetoniacytone A; Validoxylamine A; alpha-D-Sedoheptulopyranose 7-phosphate; Acarbose 7IV-phosphate; 5-epi-Valiolol 7-phosphate; 1-epi-Valienol 7-phosphate; 1,7-Diphospho-1-epi-valienol; NDP-1-epi-valienol 7-phosphate; dTDP-acarviose-7-phosphate; 1-epi-Valienol 1-phosphate; NDP-1-epi-valienol; Salbostatin 6'-phosphate; Validamine 7-phosphate; Validone 7-phosphate; Validoxylamine A 7'-phosphate; 2-Amino-5-epi-valiolone; 2-Aminovalienone; Cetoniacytone B; Validamycin B; Valienol 1-phosphate; GDP-valienol; Valienol 7-phosphate

Related pathways
Pentose phosphate pathway; Amino sugar and nucleotide sugar metabolism
